# Rnf185
Organism: Rattus norvegicus (translated from human by orthology)
Evidence: text mining, prediction, high-throughput screens or automatic expansion of pathway diagrams; not curated as such by hand
Identifier: Q568Y3
Protein name: E3 ubiquitin-protein ligase RNF185

Text-mined or predicted regulation:
Transcription factors without a cited paper, each regulates transcription of Rnf185: A0A8I5ZMQ8 [ARACNe-GTEx, PAZAR, DoRothEA confidence D]; A6JL60 [ENCODE-proximal]; Ets1 [HOCOMOCO, PAZAR, DoRothEA confidence C]; Foxa1, Gata3, Hnf4a, Mitf, Tfap2c, Tp53 [PAZAR, DoRothEA confidence D]